Phosphatidylethanolamine biosynthesis in Hydrogenimonas thermophila

Class: Phospholipid metabolism. Proteins placed by automatic annotation (unreviewed entries).

Other members. Genes: SAMN05216234_1114 (A0A1I5NKR3)
